Galactose metabolism - Parazoarcus communis
KEGG pathway acom00052
Organism: Parazoarcus communis (Prokaryotes > Bacteria > Betaproteobacteria > Parazoarcus)
Projected from a reference pathway through KEGG orthologs, so not all of it need apply to this organism.
Class: Metabolism > Carbohydrate metabolism

[Reactions]
* UDP-alpha-D-galactose <=> UDP-glucose. UDP-glucose <=> UDP-alpha-D-galactose (R00291, EC 5.1.3.2). Catalysed by UDP-glucose 4-epimerase: galE (CEW83_11745).
* D-Tagatose 6-phosphate <=> D-Tagatose 1,6-bisphosphate. D-Tagatose 6-phosphate + ATP <=> D-Tagatose 1,6-bisphosphate + ADP (R03236, EC 2.7.1.11). Catalysed by ATP-dependent phosphofructokinase / diphosphate-dependent phosphofructokinase: CEW83_08065.
* alpha-D-Glucose <=> alpha-D-Glucose 6-phosphate. ATP + alpha-D-Glucose <=> ADP + alpha-D-Glucose 6-phosphate (R01786, EC 2.7.1.2). Catalysed by glucokinase: CEW83_09665.
* Sucrose => D-Glucose + D-Fructose. Sucrose + H2O <=> D-Fructose + D-Glucose (R00801, EC 3.2.1.20). Catalysed by alpha-glucosidase: CEW83_16335.
* D-Glucose 1-phosphate <=> UDP-glucose. UTP + D-Glucose 1-phosphate <=> Diphosphate + UDP-glucose (R00289, EC 2.7.7.9). Catalysed by UTP--glucose-1-phosphate uridylyltransferase: galU (CEW83_04815); UTP---glucose-1-phosphate uridylyltransferase: CEW83_08575.
* D-Glucose 1-phosphate <=> alpha-D-Glucose 6-phosphate (R00959, EC 5.4.2.2). Catalysed by phosphomannomutase / phosphoglucomutase: CEW83_10095.

[Compounds on the reference map, across all species]
UDP-glucose; D-Glucose; UDP-alpha-D-galactose; D-Fructose 6-phosphate; Sucrose; D-Fructose; D-Glucose 1-phosphate; Glycerone phosphate; Glycerol; D-Glyceraldehyde 3-phosphate; D-Galactose; myo-Inositol; D-Mannose; Lactose; alpha-D-Glucose; alpha-D-Galactose 1-phosphate; Raffinose; D-Glyceraldehyde; alpha-D-Glucose 6-phosphate; D-Sorbitol; D-Tagatose; D-Galactonate; alpha-D-Galactose; D-Tagatose 6-phosphate; D-Galactose 6-phosphate; N-Acetyl-D-galactosamine; 2-Dehydro-3-deoxy-D-galactonate; alpha-D-Galactosyl-(1->3)-1D-myo-inositol; 2-Dehydro-3-deoxy-6-phospho-D-galactonate; Stachyose; Galactitol; D-Galactosamine; D-Galactono-1,5-lactone; D-Galactono-1,4-lactone; UDP-alpha-D-galactofuranose; D-Tagatose 1,6-bisphosphate; Lactose 6'-phosphate; Melibiitol; Epimelibiose; 3-beta-D-Galactosyl-sn-glycerol; Melibiose; D-Gal alpha 1->6D-Gal alpha 1->6D-Glucose; Galactan; Galactitol 1-phosphate; N-Acetyl-D-galactosamine 6-phosphate; D-Galactosamine 6-phosphate

[Related pathways]
* Glycolysis / Gluconeogenesis; Pentose phosphate pathway; Pentose and glucuronate interconversions; Fructose and mannose metabolism; Amino sugar and nucleotide sugar metabolism
